Gut microbiome atlas model msp_0503: Pantothenate and CoA biosynthesis
Organism: Coraliomargarita sp. CAG:312 (metagenomic species pangenome msp_0503)
13 reactions.
The model file names no subsystems; reactions are grouped by the subsystem or pathway that their identifiers have in BiGG, VMH, KEGG or MetaCyc, so a group may be only a fragment of its pathway.

1. 2-Acetolactate pyruvate-lyase (carboxylating), EC 2.2.1.6, 4.1.3.18
   2 Pyruvate + H+ → CO2 + ALCTT  (cytosol)

2. 2,3-Dihydroxy-3-methylbutanoate:NADP+ oxidoreductase (isomerizing), EC 1.1.1.86
   NADPH + H+ + ALCTT → NADP + 2,3-Dihydroxy-isovalerate  (cytosol)

3. 2,3-Dihydroxy-3-methylbutanoate hydro-lyase, EC 4.2.1.9
   2,3-Dihydroxy-isovalerate → H2O + 3-Methyl-2-oxobutanoate  (cytosol)

4. 5,10-Methylenetetrahydrofolate:3-methyl-2-oxobutanoate, EC 2.1.2.11
   H2O + 3-Methyl-2-oxobutanoate + 5-10-Methylenetetrahydrofolate ⇌ Tetrahydrofolate + 2-Dehydropantoate  (cytosol)

5. ATP:pantothenate 4'-phosphotransferase, EC 2.7.1.33, 2.7.1.34
   ATP + Pantetheine → ADP + Phosphopantetheine  (cytosol)

6. ATP:pantetheine-4'-phosphate adenylyltransferase, EC 2.7.7.3
   ATP + Phosphopantetheine ⇌ PPi + Dephospho-CoA  (cytosol)

7. ATP:dephospho-CoA 3'-phosphotransferase, EC 2.7.1.24
   ATP + Dephospho-CoA → ADP + CoA  (cytosol)

8. ATP:pantothenate 4'-phosphotransferase, EC 2.7.1.33
   ATP + N-Pantothenoylcysteine ⇌ ADP + (R)-4'-Phosphopantothenoyl-L-cysteine  (cytosol)

9. N-[(R)-4'-Phosphopantothenoyl]-L-cysteine carboxy-lyase, EC 4.1.1.36
   H+ + (R)-4'-Phosphopantothenoyl-L-cysteine → CO2 + Phosphopantetheine  (cytosol)

10. CoA:apo-[acyl-carrier-protein] pantetheinephosphotransferase, EC 2.7.8.7
   CoA + apo-ACP → Adenosine 3-5-bisphosphate + ACP  (cytosol)

11. ATP:pantothenate 4'-phosphotransferase, EC 2.7.1.33
   ATP + PAN → ADP + 4-phosphopantothenate  (cytosol)

12. phosphopantothenate-cysteine ligase, EC 6.3.2.5
   CTP + L-Cysteine + 4-phosphopantothenate → PPi + CMP + (R)-4'-Phosphopantothenoyl-L-cysteine  (cytosol)

13. (R)-4'-Phosphopantothenate:L-cysteine ligase, EC 6.3.2.5
   ATP + L-Cysteine + 4-phosphopantothenate → PPi + AMP + (R)-4'-Phosphopantothenoyl-L-cysteine  (cytosol)